One subsystem of Gut microbiome atlas model msp_2011, a genome-scale metabolic model of unclassified Bacteroidales (metagenomic species pangenome msp_2011): 13 reactions.
The model file names no subsystems; reactions are grouped by the subsystem or pathway that their identifiers have in BiGG, VMH, KEGG or MetaCyc, so a group may be only a fragment of its pathway.

- H2O + Chitobiose => 2 N-Acetyl-D-glucosamine in the cytosol. Hexosaminidase (EC 3.2.1.52), no gene assigned.
- N-Acetyl-D-glucosamine <=> N-Acetyl-D-mannosamine in the cytosol. N-Acyl-D-glucosamine 2-epimerase (EC 5.1.3.8), no gene assigned.
- D-Glucosamine1-phosphate <=> D-Glucosamine phosphate in the cytosol. D-Glucosamine 1-phosphate 1,6-phosphomutase (EC 5.4.2.10, 5.4.2.2), no gene assigned.
- H2O + D-Glucosamine phosphate <=> NH3 + D-fructose-6-phosphate in the cytosol. D-Glucosamine-6-phosphate ketol-isomerase(deaminating) (EC 3.5.99.6), no gene assigned.
- NADH + H+ + CDP-4-dehydro-6-deoxy-D-glucose => H2O + NAD + CDP-4-dehydro-3,6-dideoxy-D-glucose in the cytosol. CDP-4-dehydro-3,6-dideoxy-D-glucose:NAD+ 3-oxydoreductase (EC 1.17.1.1), no gene assigned.
- NADPH + H+ + CDP-4-dehydro-6-deoxy-D-glucose => H2O + NADP + CDP-4-dehydro-3,6-dideoxy-D-glucose in the cytosol. CDP-4-dehydro-3,6-dideoxy-D-glucose:NADP+ 3-oxydoreductase (EC 1.17.1.1), no gene assigned.
- Acetyl-CoA + D-Glucosamine1-phosphate => CoA + H+ + N-Acetyl-D-glucosamine1-phosphate in the cytosol. Acetyl-CoA:D-glucosamine-1-phosphate N-acetyltransferase (EC 2.3.1.157, 2.3.1.4), no gene assigned.
- UTP + N-Acetyl-D-glucosamine1-phosphate <=> PPi + UDP-N-acetylglucosamine in the cytosol. UTP:N-acetyl-alpha-D-glucosamine-1-phosphate uridylyltransferase (EC 2.7.7.23), no gene assigned.
- UDP-N-acetylglucosamine <=> UDP-N-acetyl-D-mannosamine in the cytosol. UDP-N-acetyl-D-glucosamine 2-epimerase (EC 5.1.3.14), no gene assigned.
- H2O + UDP-N-acetyl-D-mannosamine => UDP + N-Acetyl-D-mannosamine in the cytosol. rxn01953 (EC 3.1.4.-, 5.1.3.14), no gene assigned.
- UDP-N-acetylglucosamine + Phosphoenolpyruvate <=> Phosphate + H+ + UDP-N-acetylglucosamine enolpyruvate in the cytosol. Phosphoenolpyruvate:UDP-N-acetyl-D-glucosamine (EC 2.5.1.7), no gene assigned.
- NADPH + H+ + UDP-N-acetylglucosamine enolpyruvate => NADP + UDP-MurNAc in the cytosol. UDP-N-acetylmuramate:NADP+ oxidoreductase (EC 1.1.1.158), no gene assigned.
- H2O + MurNAc 6-phosphate => D-Lactate + N-Acetyl-D-glucosamine 6-phosphate in the cytosol. N-acetylmuramate 6-phosphate hydrolase (EC 4.2.1.126), no gene assigned.

Subsystem: Amino sugar and nucleotide sugar metabolism